N-acetylneuraminate degradation in Senegalimassilia anaerobia

Class: Amino-sugar metabolism. Proteins placed by automatic annotation (unreviewed entries).

Sub-pathway: D-fructose 6-phosphate from N-acetylneuraminate
Step 3 of 5: N-acylglucosamine-6-phosphate 2-epimerase (EC 5.1.3.9). Genes: C1880_03050 (A0A369LF33)
  an N-acyl-D-glucosamine 6-phosphate = an N-acyl-D-mannosamine 6-phosphate [RHEA:23932]
Step 5 of 5: glucosamine-6-phosphate deaminase (EC 3.5.99.6). Genes: nagB (C1880_03030, A0A369LAU2)
  alpha-D-glucosamine 6-phosphate + H2O = beta-D-fructose 6-phosphate + NH4(+) [RHEA:12172]
